One subsystem of EMBL GEMs Rubellimicrobium mesophilum DSM 19309, a genome-scale metabolic model of Rubellimicrobium mesophilum DSM 19309: 18 reactions and 15 genes.
The model file names no subsystems; reactions are grouped by the subsystem or pathway that their identifiers have in BiGG, VMH, KEGG or MetaCyc, so a group may be only a fragment of its pathway.

1. Anthranilate phosphoribosyltransferase, EC 2.4.2.18
   Anthranilate + 5-Phospho-alpha-D-ribose 1-diphosphate → Diphosphate + N-(5-Phospho-D-ribosyl)anthranilate  (cytosol)

2. Phosphoribosylanthranilate isomerase (irreversible), EC 5.3.1.24
   N-(5-Phospho-D-ribosyl)anthranilate → 1-(2-Carboxyphenylamino)-1-deoxy-D-ribulose 5-phosphate  (cytosol)
   Genes: WP_051521629.1

3. Indole-3-glycerol-phosphate synthase, EC 4.1.1.48
   1-(2-Carboxyphenylamino)-1-deoxy-D-ribulose 5-phosphate + H+ → C'-(3-Indolyl)-glycerol 3-phosphate + CO2 + H2O  (cytosol)

4. Tryptophan synthase (indoleglycerol phosphate), EC 4.2.1.20
   C'-(3-Indolyl)-glycerol 3-phosphate + L-Serine → Glyceraldehyde 3-phosphate + H2O + L-Tryptophan  (cytosol)
   Genes: WP_037282058.1 and WP_051521628.1

5. Tryptophan synthase (indoleglycerol phosphate), EC 4.2.1.20
   C'-(3-Indolyl)-glycerol 3-phosphate → Glyceraldehyde 3-phosphate + Indole  (cytosol)
   Genes: WP_037282058.1

6. Tryptophan synthase (indole), EC 4.2.1.20
   Indole + L-Serine → H2O + L-Tryptophan  (cytosol)
   Genes: WP_051521628.1

7. 3-deoxy-D-arabino-heptulosonate 7-phosphate synthetase, EC 2.5.1.54
   D-Erythrose 4-phosphate + H2O + Phosphoenolpyruvate → 2-Dehydro-3-deoxy-D-arabino-heptonate 7-phosphate + Phosphate  (cytosol)
   Genes: WP_037279119.1

8. 3-dehydroquinate synthase, EC 4.2.3.4
   2-Dehydro-3-deoxy-D-arabino-heptonate 7-phosphate → 3-Dehydroquinate + Phosphate  (cytosol)
   Genes: WP_037277101.1

9. 3-dehydroquinate dehydratase, irreversible, EC 4.2.1.10
   3-Dehydroquinate → 3-Dehydroshikimate + H2O  (cytosol)
   Genes: WP_037278582.1

10. Shikimate dehydrogenase, EC 1.1.1.282
   3-Dehydroshikimate + H+ + NADPH ⇌ NADP+ + Shikimate  (cytosol)
   Genes: WP_037283670.1

11. Shikimate kinase, EC 2.7.1.71
   ATP + Shikimate → ADP + H+ + Shikimate 5-phosphate  (cytosol)
   Genes: WP_082483279.1

12. 3-phosphoshikimate 1-carboxyvinyltransferase, EC 2.5.1.19
   Phosphoenolpyruvate + Shikimate 5-phosphate ⇌ 5-O-(1-Carboxyvinyl)-3-phosphoshikimate + Phosphate  (cytosol)
   Genes: WP_037284315.1

13. Chorismate synthase, EC 4.2.3.5
   5-O-(1-Carboxyvinyl)-3-phosphoshikimate → Chorismate + Phosphate  (cytosol)

14. Chorismate mutase, EC 5.4.99.5
   Chorismate → Prephenate  (cytosol)

15. Prephenate dehydrogenase, EC 1.3.1.12
   NAD+ + Prephenate → 3-(4-Hydroxyphenyl)pyruvate + CO2 + NADH  (cytosol)
   Genes: WP_037281639.1 or WP_037284315.1

16. Tyrosine transaminase, EC 2.6.1.1, 2.6.1.5, 2.6.1.57
   2-Oxoglutarate + L-Tyrosine ⇌ 3-(4-Hydroxyphenyl)pyruvate + L-Glutamate  (cytosol)
   Genes: WP_037281861.1 or WP_037281952.1 or WP_037283129.1 or WP_051521404.1

17. Phenylalanine transaminase, EC 2.6.1.9
   2-Oxoglutarate + L-Phenylalanine ⇌ L-Glutamate + Phenylpyruvate  (cytosol)
   Genes: WP_037278074.1 or WP_037281861.1 or WP_037281952.1 or WP_037283129.1 or WP_051521404.1

18. Indolepyruvate ferredoxin oxidoreductase (phenylpyvurate)
   CoA + Phenylpyruvate + Ferredoxin (oxidized form 4:2) ⇌ CO2 + H+ + Phenylacetyl-CoA + Ferredoxin (reduced form 4:2)  (cytosol)

Subsystem: Tyrosine, Tryptophan, and Phenylalanine Metabolism